phosphate acquisition

Organism: Elaeis guineensis
Source: OilpalmCyc enzyme list, placed on PMN pathways by enzyme name (computationally predicted pathway/genome database)

Identifier: PWY-6348
Pathway class: Phosphorus Compound Metabolism
Evidence in the reference record: computational

Summary (from the reference record of this pathway):
General Background Plant growth and development requires macro and micronutrients, some of which are available only from external sources like the soil in which they grow. Phosphorous is one such essential macronutrient, it is usually absorbed and utilized by the plants in the form of phosphate (also known as inorganic phosphate, or Pi) [PMID 18713395]. Many soils are deficient in phosphate, leading to phosphate starvation for plants growing in them. Plants develop several strategies to overcome phosphate limitation, including morphological, biochemical and physiological responses to enhance the acquisition of this vital macronutrient. These combined responses enhance the chances of plants to survive the prospects of phosphate starvation. Due to continous leaching, ancient soils are known to become limited in the availability of phosphate. Once absorbed, the phosphate is utilized inside the cells at optimum cellular concentration for the various developmental and biochemical processes. Phosphate acquisition is a complicated process and has various modified routes. The phosphate homeostasis is maintained by acquisition, limited consumption and effective recycling, when the supply and demand is not equitable. The molecular basis for these strategies is being studied in a number of species [PMID 19168668]. The Gulf Ryegrass is an ideal model plant as it hyperaccumulates phosphate utilizing multiple acquisition and mobilization systems under varying phosphate regimes [PMID 1882180]. In some plants the chief enzymes that partcipate in the transport and recycling of phosphate are developmentally regulated [PMID 12021284]. About This Pathway The Purple Acid Phosphatases (PAP's) are said to play a role in phosphate salvaging when cells are depleted or starved of phosphate and under oxidative stress. Thus PAP's are crucial for the cellular metabolism and energy transduction processes. PAP's have also been isolated from mammalian and fungal sources, although the physiological function of these enzymes has yet to be established [PMID 10510276]. Genes encoding such enzymes are also present in some bacteria, including cyanobacteria, but their role is not clear. It has been suggested that they prevent damage caused by generated by invaded host cells (mycobacteria) or by the light-harvesting complex (cyanobacteria) [PMID 11024303]. However, the enzyme of Burkholderia cenocepacia J2315 is induced by lack of phosphate and excreted from the cell, suggesting it may be involved in phosphate acquisition [PMID 19376213]. The PAP enzymes may exist in two forms: the inactive purple form, where the redox-active iron is in the ferric state, and the active pink form, where the iron is reduced to the ferrous state.The PAP's are expressed in a tissue specific manner and often exist as isozymes [PMID 16244908, 15375722]. The isozymes exhibit variation in molecular structure, substrate specficity and localization. Some PAP's, such as alkaline peroxidase / purple acid phosphatase from Solanum lycopersicum, are multifunctional enzymes that have both a purple acid phosphatase and an alkaline peroxidase function. These enzymes are hypothesized to function in the production of reactive oxygen species (ROS) [PMID 12473124]. The phosphatase and oxygen radical-generating activities of PAP's are functionally independent, similar to those of mammalian PAP [PMID 11890682].

Reactions in order:
1. a phosphate monoester + H2O => an alcohol + phosphate (EC 3.1.3.2; ACID-PHOSPHATASE-RXN)
   enzyme: acid phosphatase / phosphotransferase, encoded by p5.00_sc05663_p0001, p5.00_sc05663_p0002, p5.00_sc08685_p0001, p5.00_sc00134_p0009, p5.00_sc00136_p0003, p5.00_sc00007_p0122, p5.00_sc00059_p0009, p5.00_sc00161_p0008, p5.00_sc00164_p0023, p5.00_sc00067_p0018, p5.00_sc00067_p0019, p5.00_sc00013_p0027, p5.00_sc00076_p0086, p5.00_sc00001_p0125, p5.00_sc00001_p0126, p5.00_sc00001_p0127, p5.00_sc00027_p0056, p5.00_sc00003_p0062, p5.00_sc00003_p0063, p5.00_sc00389_p0020, p5.00_sc00389_p0021, p5.00_sc00389_p0022, p5.00_sc00036_p0121, p5.00_sc00005_p0011, p5.00_sc00836_p0001, p5.00_sc00038_p0087, p5.00_sc01080_p0002, p5.00_sc00039_p0175, p5.00_sc00044_p0056

Genes (29): p5.00_sc05663_p0001, p5.00_sc05663_p0002, p5.00_sc08685_p0001, p5.00_sc00134_p0009, p5.00_sc00136_p0003, p5.00_sc00007_p0122, p5.00_sc00059_p0009, p5.00_sc00161_p0008, p5.00_sc00164_p0023, p5.00_sc00067_p0018, p5.00_sc00067_p0019, p5.00_sc00013_p0027, p5.00_sc00076_p0086, p5.00_sc00001_p0125, p5.00_sc00001_p0126, p5.00_sc00001_p0127, p5.00_sc00027_p0056, p5.00_sc00003_p0062, p5.00_sc00003_p0063, p5.00_sc00389_p0020, p5.00_sc00389_p0021, p5.00_sc00389_p0022, p5.00_sc00036_p0121, p5.00_sc00005_p0011, p5.00_sc00836_p0001, p5.00_sc00038_p0087, p5.00_sc01080_p0002, p5.00_sc00039_p0175, p5.00_sc00044_p0056
